Organism: Caldanaerobacter subterraneus sub tengcongensis MB4, genome GCF_000007085.1 (Clostridia); 10 of 16 orthologous groups of one pathway present.

- RsmA, 16S rRNA A1518 and A1519 N6-dimethyltransferase RsmA/KsgA/DIM1 (COG0030; EC 2.1.1.182): TTE_RS00565 (WP_011024622.1, 268 aa)
- RsmB, 16S rRNA C967 or C1407 C5-methylase, RsmB/RsmF family (COG0144; EC 2.1.1.176): TTE_RS07185 (WP_009611137.1, 443 aa), TTE_RS10255 (WP_011026242.1, 460 aa)
- RsmD, 16S rRNA G966 N2-methylase RsmD (COG0742; EC 2.1.1.171): TTE_RS07110 (WP_041587323.1, 184 aa)
- RsmE, 16S rRNA U1498 N3-methylase RsmE (COG1385; EC 2.1.1.193): TTE_RS04615 (WP_226990163.1, 257 aa)
- RsmG, 16S rRNA G527 N7-methylase RsmG (COG0357; EC 2.1.1.170): TTE_RS13235 (WP_009610967.1, 239 aa)
- RmsH, 16S rRNA C1402 N4-methylase RsmH (COG0275; EC 2.1.1.199): TTE_RS07905 (WP_009611109.1, 308 aa)
- RsmI, 16S rRNA C1402 (ribose-2'-O) methylase RsmI (COG0313; EC 2.1.1.198): TTE_RS00520 (WP_009610864.1, 275 aa)
- RimM, 16S rRNA maturation factor RimM (COG0806): TTE_RS06975 (WP_011025726.1, 168 aa)
- RsuA, 16S rRNA U516 or 23S rRNA U2605 pseudouridylate synthase RsuA (COG1187; EC 5.4.99.19): TTE_RS00275 (WP_009610537.1, 240 aa), TTE_RS06350 (WP_009610272.1, 236 aa)
- YbeY, 16S rRNA maturation RNase YbeY (COG0319): TTE_RS04680 (WP_011025346.1, 158 aa)
Not found in this genome: RsmC (COG2813), IMP4 (COG2136), Nop10 (COG2260), Tsr3 (COG2042), GAR1 (COG3277), RlmE (COG0293)

Pathway or system: 16S rRNA modification.
